Organism: Sinorhizobium meliloti 1021. Proteins placed by automatic annotation (unreviewed entries).

Sub-pathway: lipid IV(A) from (3R)-3-hydroxytetradecanoyl-[acyl-carrier-protein] and UDP-N-acetyl-alpha-D-glucosamine
Step 2 of 6: UDP-3-O-acyl-N-acetylglucosamine deacetylase (EC 3.5.1.108). Genes: lpxC (SMc01875, Q92NM5)
  a UDP-3-O-[(3R)-3-hydroxyacyl]-N-acetyl-alpha-D-glucosamine + H2O = a UDP-3-O-[(3R)-3-hydroxyacyl]-alpha-D-glucosamine + acetate [RHEA:67816]

Pathway: lipid IV(A) biosynthesis (glycolipid biosynthesis) in Sinorhizobium meliloti 1021.
